A KEGG organism pathway
Organism: Helicobacter cholecystus (Prokaryotes > Bacteria > Campylobacterota > Helicobacter)
Projected from a reference pathway through KEGG orthologs, so not all of it need apply to this organism.

[Reaction sequence 1]
Step 1: Pimeloyl-[acyl-carrier protein] => 8-Amino-7-oxononanoate. Pimeloyl-[acyl-carrier protein] + L-Alanine <=> 8-Amino-7-oxononanoate + Acyl-carrier protein + CO2 (R10124, EC 2.3.1.47). Catalysed by 8-amino-7-oxononanoate synthase: bioF (NCTC13205_00317).
Step 2: New starting compound: Pimeloyl-CoA => 8-Amino-7-oxononanoate. Pimeloyl-CoA + L-Alanine <=> 8-Amino-7-oxononanoate + CoA + CO2 (R03210, EC 2.3.1.47). Catalysed by 8-amino-7-oxononanoate synthase: bioF.
Step 3: 8-Amino-7-oxononanoate => 7,8-Diaminononanoate. S-Adenosyl-L-methionine + 8-Amino-7-oxononanoate <=> S-Adenosyl-4-methylthio-2-oxobutanoate + 7,8-Diaminononanoate (R03231, EC 2.6.1.62). Catalysed by adenosylmethionine---8-amino-7-oxononanoate aminotransferase: bioA (NCTC13205_00648).
Step 4: 7,8-Diaminononanoate => Dethiobiotin. ATP + 7,8-Diaminononanoate + CO2 <=> ADP + Orthophosphate + Dethiobiotin (R03182, EC 6.3.3.3). Catalysed by dethiobiotin synthetase: bioD (NCTC13205_00011).
Step 5: Dethiobiotin => Biotin. Dethiobiotin + Sulfur donor + 2 S-Adenosyl-L-methionine + 2 e- + 2 H+ <=> Biotin + 2 L-Methionine + 2 5'-Deoxyadenosine (R01078, EC 2.8.1.6). Catalysed by biotin synthase: bioB (NCTC13205_00115).

[Reaction sequence 2 (genes listed for only part of it)]
Step 1: Malonyl-[acyl-carrier protein] => Malonyl-[acp] methyl ester. S-Adenosyl-L-methionine + Malonyl-[acyl-carrier protein] <=> S-Adenosyl-L-homocysteine + Malonyl-[acp] methyl ester (R09543, EC 2.1.1.197). Catalysed by malonyl-CoA O-methyltransferase: NCTC13205_00106.
Step 2: Malonyl-[acp] methyl ester => 3-Ketoglutaryl-[acp] methyl ester. Malonyl-[acp] methyl ester + Malonyl-[acyl-carrier protein] <=> 3-Ketoglutaryl-[acp] methyl ester + CO2 + Acyl-carrier protein (R10115, EC 2.3.1.179). Catalysed by 3-oxoacyl-[acyl-carrier-protein] synthase II: fabF (NCTC13205_01295).
Step 3: 3-Ketoglutaryl-[acp] methyl ester => 3-Hydroxyglutaryl-[acp] methyl ester. 3-Ketoglutaryl-[acp] methyl ester + NADPH + H+ <=> 3-Hydroxyglutaryl-[acp] methyl ester + NADP+ (R10116, EC 1.1.1.100). Catalysed by 3-oxoacyl-[acyl-carrier protein] reductase: fabG (NCTC13205_01297).
Step 4: 3-Hydroxyglutaryl-[acp] methyl ester => Enoylglutaryl-[acp] methyl ester. 3-Hydroxyglutaryl-[acp] methyl ester <=> Enoylglutaryl-[acp] methyl ester + H2O (R10117, EC 4.2.1.59). Catalysed by 3-hydroxyacyl-[acyl-carrier-protein] dehydratase: fabZ (NCTC13205_00949).
Step 5: Enoylglutaryl-[acp] methyl ester => Glutaryl-[acp] methyl ester. Enoylglutaryl-[acp] methyl ester + NADPH + H+ <=> Glutaryl-[acp] methyl ester + NADP+ (R10118, EC 1.3.1.10). Catalysed by enoyl-[acyl-carrier protein] reductase I: fabI (NCTC13205_00940).
Step 6: Glutaryl-[acp] methyl ester => 3-Ketopimeloyl-[acp] methyl ester. Glutaryl-[acp] methyl ester + Malonyl-[acyl-carrier protein] <=> 3-Ketopimeloyl-[acp] methyl ester + CO2 + Acyl-carrier protein (R10119, EC 2.3.1.179). Catalysed by 3-oxoacyl-[acyl-carrier-protein] synthase II: fabF.
Step 7: 3-Ketopimeloyl-[acp] methyl ester => 3-Hydroxypimeloyl-[acp] methyl ester. 3-Ketopimeloyl-[acp] methyl ester + NADPH + H+ <=> 3-Hydroxypimeloyl-[acp] methyl ester + NADP+ (R10120, EC 1.1.1.100). Catalysed by 3-oxoacyl-[acyl-carrier protein] reductase: fabG.
Step 8: 3-Hydroxypimeloyl-[acp] methyl ester => Enoylpimeloyl-[acp] methyl ester. 3-Hydroxypimeloyl-[acp] methyl ester <=> Enoylpimeloyl-[acp] methyl ester + H2O (R10121, EC 4.2.1.59). Catalysed by 3-hydroxyacyl-[acyl-carrier-protein] dehydratase: fabZ.
Step 9: Enoylpimeloyl-[acp] methyl ester => Pimeloyl-[acyl-carrier protein] methyl ester. Enoylpimeloyl-[acp] methyl ester + NADPH + H+ <=> Pimeloyl-[acyl-carrier protein] methyl ester + NADP+ (R10122, EC 1.3.1.10). Catalysed by enoyl-[acyl-carrier protein] reductase I: fabI.
Step 10: Pimeloyl-[acyl-carrier protein] methyl ester => Pimeloyl-[acyl-carrier protein]. Reaction R09725. No gene is listed for this step.

[Further reactions]
* 8-Amino-7-(carboxyamino)nonanoate => Dethiobiotin. 8-Amino-7-(carboxyamino)nonanoate + ATP <=> Dethiobiotin + ADP + Orthophosphate (R12934, EC 6.3.3.3). Catalysed by dethiobiotin synthetase: bioD.
* Biotin => Biotinyl-5'-AMP. ATP + Biotin <=> Diphosphate + Biotinyl-5'-AMP (R01074, EC 6.3.4.15). Catalysed by BirA family transcriptional regulator, biotin operon repressor / biotin---[acetyl-CoA-carboxylase] ligase: birA (NCTC13205_01355).
* Biotinyl-5'-AMP => Holo-[carboxylase]. Biotinyl-5'-AMP + Apo-[carboxylase] <=> AMP + Holo-[carboxylase] (R05145, EC 6.3.4.15). Catalysed by BirA family transcriptional regulator, biotin operon repressor / biotin---[acetyl-CoA-carboxylase] ligase: birA.

Name of this pathway: Biotin metabolism - Helicobacter cholecystus
KEGG pathway hcl00780
Class: Metabolism > Metabolism of cofactors and vitamins

[Modules complete in this genome]
* Biotin biosynthesis, pimeloyl-ACP/CoA => biotin (M00123)
